A KEGG organism pathway
Organism: Pseudolysobacter antarcticus (Prokaryotes > Bacteria > other Gammaproteobacteria > Pseudolysobacter)
Genes are placed on KEGG's reference pathway by orthology. The organism may not use every step.
Only part of this genome's gene assignments is listed here.

[Interactions and regulation (reference wiring, genes placed by orthology)]
- Sulfate/Thiosulfate is linked to the complex of ELE36_17505 [cysA] + cysW + cysT (relation type not given).
- Orthophosphate is linked to the complex of pstB + pstA + pstS/ELE36_02140 [pstS]/ELE36_11540 [pstS] (relation type not given).
- Lipopolysaccharide is linked to the complex of ELE36_03295 [wzt]/ELE36_03515 [wzt] + ELE36_03290 [wzm] (relation type not given).
- Sodium cation is linked to the complex of ELE36_19815 [natA] + ELE36_19820 [natB] (relation type not given).
- Molybdate is linked to the complex of ELE36_17020 [modC] + modB + modA (relation type not given).
- Lipoprotein is linked to lolD (relation type not given).
- Lipopolysaccharide is linked to the complex of lptB + lptG + lptF (relation type not given).
- Heme is linked to the complex of ccmA + ccmB (relation type not given).
- Maltose/Maltodextrin is linked to ugpC (relation type not given).
- Betaine/Choline/L-Proline is linked to ELE36_00480 [opuA] (relation type not given).
- Galactose oligosaccharide/Cyclomaltodextrin/Maltodextrin is linked to ugpC (relation type not given).
- Melibiose/Raffinose/Isomaltotriose is linked to ugpC (relation type not given).
- Mannitol/D-Sorbitol is linked to ugpC (relation type not given).
- D-Methionine is linked to ELE36_18260 [metI] (relation type not given).
- Sucrose/Maltose/alpha,alpha-Trehalose is linked to ugpC (relation type not given).
- Oligopeptide is linked to ELE36_19330 [oppC] (relation type not given).
- Cellobiose is linked to ugpC (relation type not given).
- alpha-1,5-L-Arabinobiose/alpha-1,5-L-Arabinotriose/alpha-1,5-L-Arabinotetraose is linked to ugpC (relation type not given).
- Chitobiose is linked to ugpC (relation type not given).
- Phospholipid is linked to ELE36_16525 [mlaD] (relation type not given).
- D-Glucose/D-Mannose is linked to ugpC (relation type not given).

[Genes]
- ELE36_17020: ATP-binding cassette domain-containing protein [K02017; EC 7.3.2.5]
- modB (ELE36_17015): molybdate transport system permease protein [K02018]
- modA (ELE36_17010): molybdate transport system substrate-binding protein [K02020]
- pstB (ELE36_06005): phosphate ABC transporter ATP-binding protein PstB [K02036; EC 7.3.2.1]
- pstB (ELE36_12240): phosphate ABC transporter ATP-binding protein [K02036; EC 7.3.2.1]
- pstA (ELE36_06010): phosphate transport system permease protein [K02038]
- pstA (ELE36_12245): phosphate transport system permease protein [K02038]
- ELE36_02140: peptidoglycan-binding protein [K02040]
- pstS (ELE36_06020): phosphate ABC transporter substrate-binding protein PstS [K02040]
- ELE36_11540: PstS family phosphate ABC transporter substrate-binding protein [K02040]
- ELE36_17505: sulfate/molybdate ABC transporter ATP-binding protein [K02045; EC 7.3.2.3]
- cysT (ELE36_17515): sulfate/thiosulfate transport system permease protein [K02046]
- cysW (ELE36_17510): sulfate/thiosulfate transport system permease protein [K02047]
- ELE36_16525: MCE family protein [K02067]
- ELE36_18260: ABC transporter permease [K02072]
- ccmA (ELE36_12635): cytochrome c biogenesis heme-transporting ATPase CcmA [K02193; EC 7.6.2.5]
- ccmB (ELE36_12640): heme exporter protein B [K02194]
- ccmD (ELE36_12655): heme exporter protein D [K02196]
- ELE36_00480: ATP-binding cassette domain-containing protein [K05847; EC 7.6.2.9]
- lptB (ELE36_04240): LPS export ABC transporter ATP-binding protein [K06861; EC 7.5.2.5]
- lptF (ELE36_16415): lipopolysaccharide export system permease protein [K07091]
- ELE36_03290: ABC transporter permease [K09690]
- ELE36_03295: ABC transporter ATP-binding protein [K09691; EC 7.5.2.14]
- ELE36_03515: ABC transporter ATP-binding protein [K09691; EC 7.5.2.14]
- ELE36_19820: ABC transporter permease [K09696]
- ELE36_19815: ATP-binding cassette domain-containing protein [K09697; EC 7.2.2.4]
- lolD (ELE36_08415): lipoprotein-releasing system ATP-binding protein [K09810; EC 7.6.2.-]
- ftsE (ELE36_01565): cell division transport system ATP-binding protein [K09812]
- ugpC (ELE36_10655): multiple sugar transport system ATP-binding protein [K10112; EC 7.5.2.-]
- msbA (ELE36_08435): lipid A export permease/ATP-binding protein MsbA [K11085; EC 7.5.2.6]
- lptG (ELE36_16410): lipopolysaccharide export system permease protein [K11720]
- ELE36_19330: ABC transporter permease subunit [K15582]
- ELE36_12210: ABC transporter ATP-binding protein/permease [K24821]

The pathway described above: ABC transporters - Pseudolysobacter antarcticus
KEGG pathway xbc02010
Class: Environmental Information Processing > Membrane transport

The ATP-binding cassette (ABC) transporters form one of the largest known protein families, and are widespread in bacteria, archaea, and eukaryotes. They couple ATP hydrolysis to active transport of a wide variety of substrates such as ions, sugars, lipids, sterols, peptides, proteins, and drugs. The structure of a prokaryotic ABC transporter usually consists of three components; typically two integral membrane proteins each having six transmembrane segments, two peripheral proteins that bind and hydrolyze ATP, and a periplasmic (or lipoprotein) substrate-binding protein. Many of the genes for the three components form operons as in fact observed in many bacterial and archaeal genomes. On the other hand, in a typical eukaryotic ABC transporter, the membrane spanning protein and the ATP-binding protein are fused, forming a multi-domain protein with the membrane-spanning domain (MSD) and the nucleotide-binding domain (NBD).
